# Arrdc3
Organism: Mus musculus (translated from human by orthology)
Identifier: Q7TPQ9
Protein name: Arrestin domain-containing protein 3

Regulation collected from pathway and interaction resources:
1. Myc (Myc proto-oncogene protein) inhibits Arrdc3 [SPIKE; PMID 17093053]
2. Ar (Androgen receptor) regulates transcription of Arrdc3 [HTRIdb; PMID 20610535]
3. Foxp3 (Forkhead box protein P3) regulates transcription of Arrdc3 [HTRIdb; PMID 20554955]
4. Binding partners, no direction known: Adrb2 [BioGRID, HINT, IntAct, Lit-BM-17; PMID 25220262, 23208550, 23236378, 27226565, 20559325, 21982743]; Bag3 [HuRI, IntAct; PMID 25416956, 32296183]; Dcun1d1 [HuRI, IntAct; PMID 25416956, 32296183]; Dcun1d1 [HuRI, IntAct; PMID 25416956, 32296183]; Hpgds [HuRI, IntAct; PMID 25416956, 32296183]; Itch [HINT, IntAct, Lit-BM-17; PMID 23236378, 33961781, 38270169]; Nedd4 [HINT, IntAct, LMPID, Lit-BM-17; PMID 23208550, 24379409, 33961781, 38270169, 23236378, 20559325]; Nedd4l [HINT, HuRI, IntAct, Lit-BM-17; PMID 23236378, 33961781, 38270169]; Otub2 [HuRI, IntAct; PMID 25416956, 32296183]; Stam2 [HuRI, IntAct; PMID 25416956, 32296183]; Tnfaip3 [HuRI, IntAct; PMID 25416956, 32296183]; Tollip [HuRI, IntAct; PMID 32296183]; Ube2e2 [HuRI, IntAct; PMID 25416956, 32296183]; Wwox [HINT, HuRI; PMID 33961781]; Wwp1 [HINT, HuRI, IntAct; PMID 21191027, 33961781, 38270169, 32296183]; Wwp2 [HINT, HuRI, IntAct, Lit-BM-17; PMID 23236378, 32296183, 26490116]